Organism: Pseudoponticoccus marisrubri. Proteins placed by automatic annotation (unreviewed entries).

Sub-pathway: thiamine phosphate from 4-amino-2-methyl-5-diphosphomethylpyrimidine and 4-methyl-5-(2-phosphoethyl)-thiazole
Step 1 of 1: thiamine phosphate synthase (EC 2.5.1.3). Genes: AVJ23_15705 (A0A0W7WGY8)
  2-[(2R,5Z)-2-carboxy-4-methylthiazol-5(2H)-ylidene]ethyl phosphate + 4-amino-2-methyl-5-(diphosphooxymethyl)pyrimidine + 2 H(+) = thiamine phosphate + CO2 + diphosphate [RHEA:47844]
  2-(2-carboxy-4-methylthiazol-5-yl)ethyl phosphate + 4-amino-2-methyl-5-(diphosphooxymethyl)pyrimidine + 2 H(+) = thiamine phosphate + CO2 + diphosphate [RHEA:47848]
  4-methyl-5-(2-phosphooxyethyl)-thiazole + 4-amino-2-methyl-5-(diphosphooxymethyl)pyrimidine + H(+) = thiamine phosphate + diphosphate [RHEA:22328]

Not placed at a step:
Member: thiazole synthase (EC 2.8.1.10). Genes: thiG (AVJ23_15710, A0A0W7WH16)
  [ThiS sulfur-carrier protein]-C-terminal-Gly-aminoethanethioate + 2-iminoacetate + 1-deoxy-D-xylulose 5-phosphate = [ThiS sulfur-carrier protein]-C-terminal Gly-Gly + 2-[(2R,5Z)-2-carboxy-4-methylthiazol-5(2H)-ylidene]ethyl phosphate + 2 H2O + H(+) [RHEA:26297]
Other members. Genes: AVJ23_15725 (A0A0W7WGX8)

Pathway: thiamine diphosphate biosynthesis (cofactor biosynthesis) in Pseudoponticoccus marisrubri.
